Pathway: Flagellar assembly - Helicobacter hepaticus
KEGG pathway hhe02040
Organism: Helicobacter hepaticus (Prokaryotes > Bacteria > Campylobacterota > Helicobacter)
Projected from a reference pathway through KEGG orthologs, so not all of it need apply to this organism.
Class: Cellular Processes > Cell motility

Genes:
* HH_1359: flagellar basal body P-ring formation protein FlgA [K02386]
* flgB (HH_1407): flagellar basal-body rod protein FlgB [K02387]
* flgC (HH_1408): flagellar basal-body rod protein FlgC [K02388]
* flgD (HH_0184): flagellar basal-body rod modification protein FlgD [K02389]
* flgE_2 (HH_0183): flagellar hook protein FlgE [K02390]
* flgE_1 (HH_1704): flagellar hook protein FlgE [K02390]
* flgG_1 (HH_1090): flagellar basal-body rod protein FlgF [K02391]
* flgG_2 (HH_1081): flagellar basal-body rod protein FlgG [K02392]
* flgH (HH_0899): flagellar L-ring protein FlgH [K02393]
* flgI (HH_0142): flagellar P-ring protein FlgI [K02394]
* HH_0141: peptidoglycan hydrolase FlgJ [K02395]
* flgK (HH_0876): flagellar hook-associated protein 1 [K02396]
* flgL (HH_1695): flagellar hook-associated protein 3 FlgL [K02397]
* flhA (HH_0467): flagellar basal body protein FlhA [K02400]
* flhB_1 (HH_1018): flagellar basal body protein FlhB [K02401]
* fliA (HH_1146): RNA polymerase sigma 28 factor [K02405]
* flaA_1 (HH_1364): flagellin [K02406]
* flaA_2 (HH_1653): flagellin [K02406]
* flaB (HH_1796): flagellin [K02406]
* fliD (HH_0790): flagellar hook-associated protein 2 [K02407]
* fliE (HH_1409): flagellar hook-basal body complex protein FliE [K02408]
* fliF (HH_0611): flagellar basal body M-ring protein FliF [K02409]
* fliG (HH_0610): flagellar motor switch protein FliG [K02410]
* fliH (HH_0609): flagellar assembly protein FliH [K02411]
* fliI (HH_0565): flagellum-specific ATP synthase FliI [K02412; EC 7.4.2.8]
* HH_0185: flagellar hook-length control protein FliK [K02414]
* fliL (HH_1554): flagellar protein FliL [K02415]
* fliM (HH_1147): flagellar motor switch protein FliM [K02416]
* fliY (HH_1148): flagellar protein FliY [K02417]
* fliN (HH_1577): flagellar motor switch protein FliN [K02417]
* fliP (HH_0692): flagellar basal body protein FliP [K02419]
* fliQ (HH_0438): flagellar basal body protein FliQ [K02420]
* fliR (HH_0704): flagellar biosynthetic protein FliR [K02421]
* fliS (HH_0791): flagellar secretion chaperone FliS [K02422]
* motA (HH_0501): chemotaxis protein MotA [K02556]
* motB (HH_0502): chemotaxis protein MotB [K02557]
* rpoD (HH_0545): RNA polymerase sigma 70 factor [K03086]
* rpoN (HH_1074): RNA polymerase sigma 54 factor [K03092]
* HH_0979: outer membrane protein FlgP [K09860]
